A KEGG organism pathway
Organism: Cupriavidus sp. USMAHM13 (Prokaryotes > Bacteria > Betaproteobacteria > Cupriavidus)
Derived from the reference map by orthology, which does not show that the pathway is active here.

## Interactions and regulation (reference wiring, genes placed by orthology)
- Key: -> activation, -| inhibition, => induced expression, =| repressed expression, --- binding, -+- dissociation, ..> indirect effect, -/- lost interaction, ... state change.
- Magnesium sulfate is linked to BKK81_11300 [evgS]/BKK81_14385 [evgS] (relation type not given)
- BKK81_11300 [evgS]/BKK81_14385 [evgS] -> BKK81_05045 [evgA]/BKK81_11305 [evgA]/BKK81_21185 [evgA] (phosphorylation)
- Nicotinate is linked to BKK81_11300 [evgS]/BKK81_14385 [evgS] (relation type not given)
- BKK81_11335 [fimA]/BKK81_12860 [fimA] is linked to Heparin (relation type not given)

## Genes
- BKK81_11335: fimbrial protein [K07345]
- BKK81_12860: hypothetical protein [K07345]
- BKK81_11325: usher CupC3 [K07347]
- BKK81_12870: hypothetical protein [K07347]
- BKK81_11300: hypothetical protein [K07679; EC 2.7.13.3]
- BKK81_14385: hypothetical protein [K07679; EC 2.7.13.3]
- BKK81_05045: hypothetical protein [K07690]
- BKK81_11305: DNA-binding response regulator [K07690]
- BKK81_21185: DNA-binding response regulator [K07690]
- BKK81_05245: hemolysin secretion protein D [K11003]
- BKK81_05240: peptidase C39 [K11004]
- BKK81_10695: RND transporter [K12340]
- BKK81_21995: type I secretion protein TolC [K12340]

Name of this pathway: Pertussis - Cupriavidus sp. USMAHM13
KEGG pathway ccup05133
Class: Human Diseases > Infectious disease: bacterial

Pertussis, also known as whooping cough, is an acute respiratory infectious disease caused by a bacteria called Bordetella Pertussis. The characteristic symptoms are paroxysmal cough, inspiratory wheezing and post-tussive vomiting. Following the inhalation of respiratory secretions from an infected individual, bacteria enter the upper respiratory tract and adhere to epithelial cells. Several adhesion factors have been implicated: the filamentous hemagglutinin (FHA), fimbriae, and pertactin (Prn). Pertussis toxin (Ptx) and adenylate cyclase toxin (ACT) have been identified so far as major protein toxins of B. pertussis. PTX is a hexameric AB5-type exotoxin. Catalytic A subunit catalyzes the ADP-ribosylation of the Gi subunits of the heterotrimeric G protein, then inhibits multiple downstream pathways. ACT is able to penetrate the cytoplasmic membrane of host cells and becomes activated through the cleavage and the binding of calmodulin (CaM). Activated ACT converts ATP to cyclic AMP and subverts cellular signaling pathways.
